folate polyglutamylation II

Organism: Zea mays NC358
Source: MaizeGDB_E2P2_NC358 E2P2 pathway table (computationally predicted pathway/genome database)

Identifier: PWY-2161B-PMN
Pathway class: Folate Biosynthesis
Linked pathways: tetrahydrofolate biosynthesis II

Summary (from the reference record of this pathway):
General background: Folates represent key compounds involved in one-carbon metabolism including the biosynthesis of methionine, purines, thymidylate and panthotenate [PMID 11337394]. In general, tetrahydrofolates have a γ-linked polyglutamyl tail with up to seven residues linked to the first glutamate which are subject to ongoing synthesis and turnover [PMID 11960743]. The polyglutamyl tail has been discussed as critical pre-condition for enzyme activity; whereas in contrast to that most carriers prefer monoglutamates [PMID 11310973] About the pathway: There are two enzymes involved in this pathway, the folylpolyglutamate synthase that catalyzes the conversion of folates to polyglutamates and the γ-glutamyl hydrolase (also referred to as pteroyl-γ-glutamyl hydrolase that catalyzes the opposite reaction. Both folypolylglutamate synthase and γ-glutamyl hydrolase exist in Arabidopsis as small gene families. Three cDNA's encoded for folylpolyglutamate synthetase activity (FPGS) but did not exhibit any dihydrofolate synthetase activity (DHFS). The FPGS in generating the polyglutamylated isoforms prevent the transport of unconjugated tetrahydrofolates and process their cell-compartment-dependent biosynthesis [PMID 11752472]. The γ-glutamyl hydrolase has been shown to exist in Arabidopsis in a small family of genes that are tandemly arranged on chromosome 1. Two out of those three genes encoding for the hydrolase have been recombinant expressed and partially characterized in E. coli. They differ in terms of their cleavage pattern indicating that they may complement each other in hydrolyzing the polyglutamyl tail in vivo [PMID 15961386]. It is also interesting to notice the finding that folate deglutamylation may occur extracellularly in plants although the physiological meaning remains to be determined [PMID 8912628].

Steps:
1. a tetrahydrofolate + n-1 H2O => 5,6,7,8-tetrahydrofolate + n-1 L-glutamate (EC 3.4.19.9; RXN-3741)
   enzyme: folate gamma-glutamyl hydrolase, encoded by Zm00037ab357470
   follows step 2
2. a folylpolyglutamate(n) + L-glutamate + ATP => a folylpolyglutamate(n) + phosphate + ADP (EC 6.3.2.17; RXN-3742)
   enzyme: tetrahydrofolate synthase, encoded by Zm00037ab044380, Zm00037ab051530, Zm00037ab407830

Genes (4): Zm00037ab357470, Zm00037ab044380, Zm00037ab051530, Zm00037ab407830
